Organism: Glycine max
Source: MapMan bin assignment (PLAZA 5.0)

Assembly protein (2):
- LOC100778037 (centromere protein C)
- LOC547764 (centromere protein C)

NDC80 outer complex (8):
- Glyma.18G205200
- LOC100776032 (kinetochore protein SPC25 homolog)
- LOC100791171 (kinetochore protein SPC24 homolog)
- LOC100801921 (kinetochore protein SPC25 homolog)
- LOC100804770 (kinetochore protein NDC80 homolog)
- LOC100804876 (kinetochore protein SPC25 homolog)
- LOC100815227 (kinetochore protein NUF2 homolog)
- LOC100819597 (kinetochore protein SPC25 homolog)

Center protein (2):
- Glyma.05G016300
- LOC100306256 (uncharacterized LOC100306256)

MapMan bin: Cell cycle organisation > mitosis and meiosis > chromosome segregation > kinetochore proteins
Identifier: 13.3.2.3
Parent bin: Cell cycle organisation > mitosis and meiosis > chromosome segregation
Child terms with annotated genes: Cell cycle organisation > mitosis and meiosis > chromosome segregation > kinetochore proteins > kinetochore assembly protein (CENP-C) (2); Cell cycle organisation > mitosis and meiosis > chromosome segregation > kinetochore proteins > NDC80 outer kinetochore complex (8); Cell cycle organisation > mitosis and meiosis > chromosome segregation > kinetochore proteins > center kinetochore protein (Mis12) (2)
